MapMan bin: Cell cycle organisation > germline development > gamete fusion > gamete fusion factor (DMP8-9)
Species: Arabidopsis thaliana
Database: MapMan bin assignment (PLAZA 5.0)
Identifier: 13.7.2.2
Parent bin: Cell cycle organisation > germline development > gamete fusion

Genes assigned to this bin (2):
- DAU2 (transmembrane protein, putative (DUF679))
- AT1G09157 (transmembrane protein, putative (DUF679))
